Sec pathway in Acuticoccus I52.16.1

Genome GCF_022865125.1 (Alphaproteobacteria); 8 of 9 orthologous groups present.

- SecA, Preprotein translocase subunit SecA (COG0653): MRB58_RS15255 (WP_244777977.1, 946 aa)
- SecB, Preprotein translocase subunit SecB (COG1952): MRB58_RS09840 (WP_244781535.1, 162 aa)
- SecE, Preprotein translocase subunit SecE (COG0690): MRB58_RS03640 (WP_244781884.1, 56 aa)
- SecG, Protein translocase subunit SecG (COG1314): MRB58_RS03495 (WP_244780325.1, 145 aa)
- SecY, Preprotein translocase subunit SecY (COG0201): MRB58_RS05120 (WP_244780656.1, 443 aa)
- Srp, Signal recognition particle GTPase Srp/Ffh (COG0541): MRB58_RS06895 (WP_244780981.1, 530 aa)
- FtsY, Signal recognition particle GTPase FtsY (COG0552): MRB58_RS19300 (WP_244778716.1, 391 aa)
- YidC, Membrane protein insertase Oxa1/YidC/SpoIIIJ (COG0706): MRB58_RS16620 (WP_244778225.1, 615 aa)
Not found in this genome: Oxa1 (COG1422)
